vernolate biosynthesis II

Organism: Humulus lupulus
Source: HopCyc enzyme list, placed on PMN pathways by enzyme name (computationally predicted pathway/genome database)

Identifier: PWY-7634
Synonyms: vernolic acid biosynthesis II
Pathway class: Vernolate Biosynthesis
Linked pathways: a [glycerolipid]-linoleate -> linoleate biosynthesis I (plants)
Expected taxonomic range: Viridiplantae
Expected taxonomic range: Viridiplantae
References: PMID 8267615, 8489257, 11842164, 9572738

Summary (from the reference record of this pathway):
General Background Vernolate (vernolic acid) is an unusual fatty acid with an 18-carbon chain that contains a cis double bond at position 9 and an epoxy group at positions 12-13. This unusual fatty acid is found in high concentration (from 60 up to 75%) in seed oils of several Asteraceae genera, including Stokesia, Vernonia, and Crepis [PMID 7033990], as well as certain Euphorbiaceae species such as Euphorbia lagascae and Bernardia pulchella. Small amount of vernolate and related epoxy fatty acids are also found in Avena sativa (white oat) [PMID 18707115]. Epoxy fatty acids are valuable products and are widely used as plastisizers. The ability of the epoxy group to crosslink makes vernolate-containing oils useful in adhesives and coating materials such as paint. It can also be used as a precursor of monomeric components of nylon-11 and nylon-12. Several types of enzymes have been reported to catalyze the synthesis of vernolate from linoleate. In Crepis palaestina a fatty acid desaturase-like enzyme is responsible for the epoxidation (see vernolate biosynthesis I) [PMID 9572738]. In the plant Euphorbia lagascae two different enzymes have been described - a peroxygenase that can epoxidize free linoleate to generate vernolate [PMID 8267615, 21784965] (see vernolate biosynthesis III), and a cytochrome P450 enzyme (this pathway). About This Pathway The cytochrome P450 has been reported to act on linoleate bound to phosphatidylcholine [PMID 8489257] as well as on free linoleate [PMID 8267615]. A cDNA encoding the enzyme, CYP726A1, was isolated from Euphorbia lagascae and heterologously expressed in yeast, confirming its proposed activity [PMID 11842164]. Its epoxygenase activity was demonstrated in an in vitro enzyme assay with the labeled substrate sn-1-palmitoyl-sn-2-[1[14C]linoleoyl-phosphatidylcholine. The epoxygenase activity was also demonstrated in an in vivo assay of the transgenic yeast cells when the growth medium was supplied with either linoleate or α-linolenate [PMID 11842164].

Steps:
1. 1-palmitoyl-2-linoleoyl-phosphatidylcholine + a reduced [NADPH-hemoprotein reductase] + dioxygen => 1-palmitoyl-2-vernoloyl-phosphatidylcholine + an oxidized [NADPH-hemoprotein reductase] + H2O (EC 1.14.14.M33; RXN-11671)
   enzyme: linoleate epoxidase, encoded by 001395F.G71, 003811F.G9, 000660F.G9, 002596F.G8, 005970F.G10, 003796F.G11, 006255F.G2, 000084F.G22, 005970F.G8, 005970F.G7, 001395F.G72, 003796F.G13, 001395F.G66, 001505F.G35, 001395F.G68, 003811F.G8, 001395F.G73, 005970F.G11, 003524F.G3, 000319F.G67, 005970F.G6

Genes (21): 001395F.G71, 003811F.G9, 000660F.G9, 002596F.G8, 005970F.G10, 003796F.G11, 006255F.G2, 000084F.G22, 005970F.G8, 005970F.G7, 001395F.G72, 003796F.G13, 001395F.G66, 001505F.G35, 001395F.G68, 003811F.G8, 001395F.G73, 005970F.G11, 003524F.G3, 000319F.G67, 005970F.G6
